# Acot7
Organism: Rattus norvegicus (translated from human by orthology)
Evidence: text mining, prediction, high-throughput screens or automatic expansion of pathway diagrams; not curated as such by hand
Identifier: A0A8I6ACH7

Text-mined or predicted regulation:
- E2f4 regulates transcription of Acot7 [PAZAR, DoRothEA confidence D; PMID 21247883]
- Ets1 regulates transcription of Acot7 [PAZAR, DoRothEA confidence D; PMID 20019798]
- Gata2 (Endothelial transcription factor GATA-2) regulates transcription of Acot7 [PAZAR, DoRothEA confidence D; PMID 21808000]
- Transcription factors without a cited paper, each regulates transcription of Acot7: A0A8I5ZW83, A0A8I5ZY95, A6I0N3, A6IHA5, A6JL60, A6K2T4, A6K4S7, Arid2, Ascl1, Bhlhe40, Clock, Ebf1, Erg, Etv1, Fli1, Grhl2, Irf1, Kdm5b, Klf5, Klf6, Maz, Mnt, Mxi1, Myod1, Nfe2l2, Nr2f1, Pax5, Prdm14, Smad1, Sox9, Sp4, Tcf3, Terf1, Thap1, Yy1, Zeb1, Zfx, Zkscan1, Znf143, Znf750 [ReMap, DoRothEA confidence D]; A6IHU9, Egr1, Esr1, Foxa1, Gata3, Runx1 [PAZAR, DoRothEA confidence D]; Cebpd, Foxp2, Tp63 [HOCOMOCO, ReMap, DoRothEA confidence C]; Foxp1 [HOCOMOCO, PAZAR, DoRothEA confidence C]; Hnf4g, Max [HOCOMOCO, JASPAR, ReMap, DoRothEA confidence C]; Hsf1, Myc, Snai2 [JASPAR, ReMap, DoRothEA confidence C]; Tfap2c, Zfp263 [PAZAR, ReMap, DoRothEA confidence B]; Tfdp1 [ARACNe-GTEx, ReMap, DoRothEA confidence C]